Lipoprotein biosynthesis (signal peptide cleavage) in Bacteroides intestinalis

Class: Protein modification. Proteins placed by automatic annotation (unreviewed entries).

Other members. Genes: lspA (EAJ06_21030, A0A412PDV9), lspA (EAJ06_20325, A0A4Q5H9G1)
